Tricarboxylic acid cycle in Eudyptes chrysocome

Class: Carbohydrate metabolism. Proteins placed by automatic annotation (unreviewed entries).

Sub-pathway: fumarate from succinate (eukaryal route)
Step 1 of 1: succinate dehydrogenase (EC 1.3.5.1). Genes: SDHB (FQV12_0001171, A0A8J4KR47)
  a quinone + succinate = fumarate + a quinol [RHEA:40523]
  (R)-malate + a quinone = enol-oxaloacetate + a quinol [RHEA:79827]
  (S)-malate + a quinone = enol-oxaloacetate + a quinol [RHEA:79831]

Sub-pathway: (S)-malate from fumarate
Step 1 of 1: fumarate hydratase (EC 4.2.1.2). Genes: FH (FQV12_0013619, A0A8J4KNQ5)
  (S)-malate = fumarate + H2O [RHEA:12460]

Sub-pathway: isocitrate from oxaloacetate
Step 2 of 2: aconitate hydratase (EC 4.2.1.3). Genes: ACO2 (FQV12_0001121, A0A8J4L3J6)
  citrate = D-threo-isocitrate [RHEA:10336]
